# External stimuli response > salinity

Organism: Glycine max
Source: MapMan bin assignment (MapMan store resource 533)

External stimuli response > salinity > SOS (Salt Overly Sensitive) signalling pathway (15):
LOC100813117 SOS1 LOC100810494 LOC100785444 LOC732558 LOC100811288 LOC100777818 LOC100306023 LOC100784786 LOC100811649 LOC100801943 LOC100816735 LOC100796132 LOC100811380 LOC100788356

External stimuli response > salinity > gibberellin-abscisic acid signalling pathways crosstalk (11):
GAI1, GAI2, LOC100305532, LOC100306440, LOC100785293, LOC100786803, LOC100797336, LOC100799695, LOC100803245, LOC100805968, LOC100814551

Identifier: 26.6
Parent bin: External stimuli response
Child terms with annotated genes: External stimuli response > salinity > SOS (Salt Overly Sensitive) signalling pathway (15); External stimuli response > salinity > gibberellin-abscisic acid signalling pathways crosstalk (11)
